EMBL GEMs Desulfovibrio magneticus RS 1: Transport, Outer Membrane
Organism: Desulfovibrio magneticus RS 1
10 reactions and 3 genes.
The model file names no subsystems; reactions are grouped by the subsystem or pathway that their identifiers have in BiGG, VMH, KEGG or MetaCyc, so a group may be only a fragment of its pathway.

- 3-Methylbutanoic acid [extracellular space] ⇌ 3-Methylbutanoic acid [periplasm]. 3-methylbutanoic acid transport via diffusion (extracellular to periplasm), encoded by WP_015862920.1 or WP_043599841.1.
- 3-Oxoadipate [extracellular space] ⇌ 3-Oxoadipate [periplasm]. 3OXOADPt LPAREN ex RPAREN, no gene assigned.
- 4-Hydroxybenzoate [extracellular space] ⇌ 4-Hydroxybenzoate [periplasm]. 4-Hydroxybenzoate transport (extracellular), encoded by WP_015862920.1 or WP_043599841.1.
- Arsenate [extracellular space] ⇌ Arsenate [periplasm]. Arsenate transporter (extracellular to periplasm), encoded by WP_015862920.1 or WP_043599841.1.
- Benzoate [extracellular space] ⇌ Benzoate [periplasm]. Benzoate transport via diffusion (extracellular to periplasm), encoded by WP_015862920.1 or WP_043599841.1.
- Fe-enterobactin [extracellular space] + H+ [periplasm] → H+ [cytosol] + Fe-enterobactin [periplasm]. Fe-enterobactin transport via ton system (extracellular), no gene assigned.
- Guanine [extracellular space] ⇌ Guanine [periplasm]. Guanine transport via diffusion (extracellular to periplasm), encoded by WP_015862920.1 or WP_043599841.1.
- 4-Hydroxyphenylacetate [extracellular space] ⇌ 4-Hydroxyphenylacetate [periplasm]. 4-hydroxyphenylacetate transport via diffusion (extracellular to periplasm), encoded by WP_043600019.1.
- 1-Propanol [extracellular space] ⇌ 1-Propanol [periplasm]. Propanol transport via diffusion (extracellular to periplasm), encoded by WP_015862920.1 or WP_043599841.1.
- Toluene [extracellular space] ⇌ Toluene [periplasm]. Toluene  outer membrane porin transport, encoded by WP_015862920.1 or WP_043599841.1.